Organism: Aequorivita lipolytica. Proteins placed by automatic annotation (unreviewed entries).

Sub-pathway: glycine from L-threonine
Step 2 of 2: glycine C-acetyltransferase (EC 2.3.1.29). Genes: kbl (ESV24_03060, A0A5C6YRY6)
  glycine + acetyl-CoA = (2S)-2-amino-3-oxobutanoate + CoA [RHEA:20736]

Pathway: L-threonine degradation via oxydo-reductase pathway (amino-acid degradation) in Aequorivita lipolytica.
